Organism: Eragrostis curvula
Source: MapMan bin assignment (PLAZA 5.0)

Genes assigned to this bin (12):
EJB05_18144, EJB05_54634, EJB05_33046, EJB05_56620, EJB05_46597, EJB05_19613, EJB05_49864, EJB05_39467, EJB05_33011, EJB05_22703, EJB05_04455, EJB05_48580

MapMan bin: Solute transport > carrier-mediated transport > OPT family > oligopeptide transporter (OPT)
Identifier: 24.2.10.2
Parent bin: Solute transport > carrier-mediated transport > OPT family
